Lipopolysaccharide biosynthesis in Tenderia electrophaga (SeqCode)

Class: Bacterial outer membrane biogenesis. Proteins placed by automatic annotation (unreviewed entries).

Member: 3-deoxy-8-phosphooctulonate synthase (EC 2.5.1.55). Genes: kdsA (Tel_08145, A0A0S2TIB4)
  D-arabinose 5-phosphate + phosphoenolpyruvate + H2O = 3-deoxy-alpha-D-manno-2-octulosonate-8-phosphate + phosphate [RHEA:14053]
Member: Kdo2-lipid IVA acyltransferase (EC 2.3.1.241). Genes: lpxL (Tel_02955, A0A0S2TAN5)
  an alpha-Kdo-(2->4)-alpha-Kdo-(2->6)-lipid IVA + a fatty acyl-[ACP] = an alpha-Kdo-(2->4)-alpha-Kdo-(2->6)-(acyl)-lipid IVA + holo-[ACP] [RHEA:69396]
